Organism: Mus musculus (translated from human by orthology)
Evidence: text mining, prediction, high-throughput screens or automatic expansion of pathway diagrams; not curated as such by hand

Text-mined or predicted regulation:
Transcription factors without a cited paper, each regulates transcription of [this gene product]: Brf2, Hes1 [ReMap, DoRothEA confidence D]; Cebpa [HOCOMOCO, PAZAR, DoRothEA confidence C]; Clock [JASPAR, ReMap, DoRothEA confidence C]; Ctcf, E2f1, Egr1, Fos, Gata2, Hnf4a, Mitf, Prdm14, Sox2, Stat1 [PAZAR, DoRothEA confidence D]; E2f2 [RegNetwork, TRED, DoRothEA confidence D]; Foxa1 [ENCODE-proximal, PAZAR, DoRothEA confidence D]; Jun [ENCODE-proximal]

Target: Pkd1l1
Identifier: A0A0A0MQK4